[NiFe] hydrogenase maturation in Streptomyces abyssalis

Class: Protein modification. Proteins placed by automatic annotation (unreviewed entries).

Member. Genes: AN215_02610 (A0A1E7JUU3)
  C-terminal L-cysteinyl-[HypE protein] + carbamoyl phosphate + ATP + H2O = C-terminal S-carboxamide-L-cysteinyl-[HypE protein] + AMP + phosphate + diphosphate + H(+) [RHEA:55636]
